Asparagine biosynthesis in Bradymonas sediminis FA350

Genome GCF_003258315.1 (Other_Proteobacteria); 1 of 2 orthologous groups present.

- AsnB, Asparagine synthetase B (glutamine-hydrolyzing) (COG0367; EC 6.3.5.4): DN745_RS00955 (WP_111331300.1, 659 aa)
Not found in this genome: AsnA (COG2502)
